L-threonine biosynthesis in Streptococcus hyointestinalis

Class: Amino-acid biosynthesis. Proteins placed by automatic annotation (unreviewed entries).

Sub-pathway: L-threonine from L-aspartate
Step 1 of 5: aspartate kinase (EC 2.7.2.4). Genes: lysC (NCTC12224_00699, A0A380K577)
  L-aspartate + ATP = 4-phospho-L-aspartate + ADP [RHEA:23776]
Step 2 of 5: aspartate-semialdehyde dehydrogenase (EC 1.2.1.11). Genes: asd (NCTC12224_01554, A0A380K9S6)
  L-aspartate 4-semialdehyde + phosphate + NADP(+) = 4-phospho-L-aspartate + NADPH + H(+) [RHEA:24284]
Step 3 of 5: homoserine dehydrogenase (EC 1.1.1.3). Genes: hom (NCTC12224_01269, A0A380K9N2)
  L-homoserine + NADP(+) = L-aspartate 4-semialdehyde + NADPH + H(+) [RHEA:15761]
Step 4 of 5: homoserine kinase (EC 2.7.1.39). Genes: thrB (NCTC12224_01270, A0A380K7W0)
  L-homoserine + ATP = O-phospho-L-homoserine + ADP + H(+) [RHEA:13985]
